# Streptococcus suis STC80

Carbohydrate-active enzymes of this genome, by CAZy family (locus or protein name [GenBank protein]).
Taxonomy ID: 1307
Lineage: cellular organisms; Bacteria; Bacillati; Bacillota; Bacilli; Lactobacillales; Streptococcaceae; Streptococcus
Glycoside Hydrolases (GH) in 37 proteins; GlycosylTransferases (GT) in 30 proteins; Polysaccharide Lyases (PL) in 1 proteins; Carbohydrate Esterases (CE) in 2 proteins; Carbohydrate-Binding Modules (CBM) in 9 proteins

GH1
  NKZ64_09560 [UTH56115.1]
  NKZ64_02985 [UTH56941.1]
  NKZ64_05330 (LacG) [UTH57375.1]
  NKZ64_09505 [UTH57487.1]
  NKZ64_10705 [UTH56332.1]
  NKZ64_09520 [UTH56107.1]
  NKZ64_01025 [UTH56594.1]
  NKZ64_09570 [UTH56117.1]
GH2
  NKZ64_04215 (UidA) [UTH57162.1]
GH3
  NKZ64_04255 [UTH57170.1]
  NKZ64_04250 [UTH57169.1]
GH4
  NKZ64_10710 [UTH56333.1]
GH13
  NKZ64_08035 (GtfA) [UTH55818.1]
  NKZ64_08030 [UTH55817.1]
  NKZ64_01230 (TreC) [UTH56633.1]
GH23
  NKZ64_04780 [UTH57271.1]
GH25
  NKZ64_02690 [UTH56886.1]
GH29
  NKZ64_05115 [UTH57335.1]
GH31
  NKZ64_07485 [UTH55716.1]
  NKZ64_07480 [UTH55715.1]
GH32
  NKZ64_07280 [UTH55676.1]
  NKZ64_09440 [UTH56093.1]
GH35
  NKZ64_02325 [UTH56821.1]
GH36
  NKZ64_08070 [UTH55824.1]
  NKZ64_00985 [UTH56586.1]
  NKZ64_05110 [UTH57462.1]
GH73
  NKZ64_07065 (fragment) [UTH55636.1]
GH77
  NKZ64_10915 (MalQ) [UTH56368.1]
  NKZ64_02005 (MalQ) [UTH56772.1]
GH88
  NKZ64_03960 [UTH57113.1]
GH136
  NKZ64_01155 [UTH56619.1]
GH170
  NKZ64_10700 [UTH56331.1]
GH185
  NKZ64_01150 [UTH56618.1]
GT2
  NKZ64_01725 (fragment) [UTH56729.1]
  NKZ64_06805 [UTH55590.1]
  NKZ64_06215 [UTH55486.1]
  NKZ64_07050 [UTH55633.1]
  NKZ64_10980 [UTH56381.1]
  NKZ64_09840 [UTH56168.1]
  NKZ64_07000 [UTH55623.1]
  NKZ64_05185 [UTH57347.1]
  NKZ64_07015 [UTH55626.1]
  NKZ64_06800 [UTH55589.1]
GT4
  NKZ64_07055 [UTH55634.1]
  NKZ64_07005 [UTH55624.1]
  NKZ64_06820 [UTH55593.1]
  NKZ64_07440 [UTH55707.1]
  NKZ64_06825 [UTH55594.1]
  NKZ64_07435 [UTH55706.1]
GT5
  NKZ64_05230 (GlgA) [UTH57355.1]
GT8
  NKZ64_07020 [UTH55627.1]
GT28
  NKZ64_02465 [UTH56845.1]
GT35
  NKZ64_02010 (GlgP) [UTH56773.1]
  NKZ64_03195 (GlgP) [UTH56982.1]
GT51
  NKZ64_00765 (Pbp1B) [UTH56543.1]
  NKZ64_10290 (Pbp2A) [UTH56252.1]
  NKZ64_02090 (Pbp1A) [UTH56789.1]
GT100
  NKZ64_06780 [UTH55586.1]
GT119
  NKZ64_02880 [UTH56921.1]
  NKZ64_02705 [UTH56889.1]
GTnc
  NKZ64_07010 [UTH55625.1]
  NKZ64_06990 [UTH55621.1]
  NKZ64_06815 [UTH55592.1]
PL12
  NKZ64_03990 [UTH57118.1]
CE4
  NKZ64_08535 [UTH55914.1]
CE9
  NKZ64_03780 (NagA) [UTH57078.1]
CBM41+CBM41+GH13+CBM41+CBM41+CBM48+GH13
  NKZ64_10645 [UTH56320.1]
CBM48+GH13
  NKZ64_05235 (GlgB) [UTH57356.1]
CBM50
  NKZ64_11060 [UTH57495.1]
  NKZ64_01225 [UTH56632.1]
CBM50+CBM50
  NKZ64_01100 [UTH56608.1]
CBM51+CBM51+GH98
  NKZ64_05100 [UTH57333.1]
CBM68+CBM48+GH13
  NKZ64_10950 (PulA) [UTH56375.1]